Organism: Raphanus sativus
Source: PlantRegMap
Method: promoter motif matches that lie in conserved elements or pass the FunTFBS conservation filter

Targets with a functional binding site (FunTFBS) (127):
Rsa1.0_00009.1_g00030.1, Rsa1.0_00016.1_g00069.1, Rsa1.0_00016.1_g00070.1, Rsa1.0_00034.1_g00005.1, Rsa1.0_00052.1_g00017.1, Rsa1.0_00064.1_g00012.1, Rsa1.0_00065.1_g00045.1, Rsa1.0_00068.1_g00009.1, Rsa1.0_00079.1_g00026.1, Rsa1.0_00079.1_g00027.1, Rsa1.0_00081.1_g00009.1, Rsa1.0_00083.1_g00017.1, Rsa1.0_00085.1_g00007.1, Rsa1.0_00093.1_g00004.1, Rsa1.0_00094.1_g00013.1, Rsa1.0_00100.1_g00019.1, Rsa1.0_00100.1_g00046.1, Rsa1.0_00101.1_g00012.1, Rsa1.0_00102.1_g00023.1, Rsa1.0_00116.1_g00028.1, Rsa1.0_00124.1_g00030.1, Rsa1.0_00135.1_g00024.1, Rsa1.0_00140.1_g00006.1, Rsa1.0_00157.1_g00027.1, Rsa1.0_00168.1_g00009.1,
Rsa1.0_00178.1_g00005.1, Rsa1.0_00191.1_g00001.1, Rsa1.0_00201.1_g00021.1, Rsa1.0_00204.1_g00022.1, Rsa1.0_00215.1_g00023.1, Rsa1.0_00224.1_g00005.1, Rsa1.0_00226.1_g00019.1, Rsa1.0_00237.1_g00043.1, Rsa1.0_00240.1_g00004.1, Rsa1.0_00240.1_g00025.1, Rsa1.0_00248.1_g00018.1, Rsa1.0_00257.1_g00001.1, Rsa1.0_00264.1_g00017.1, Rsa1.0_00269.1_g00027.1, Rsa1.0_00279.1_g00012.1, Rsa1.0_00297.1_g00014.1, Rsa1.0_00303.1_g00004.1, Rsa1.0_00349.1_g00016.1, Rsa1.0_00349.1_g00017.1, Rsa1.0_00369.1_g00005.1, Rsa1.0_00373.1_g00002.1, Rsa1.0_00377.1_g00010.1, Rsa1.0_00419.1_g00018.1, Rsa1.0_00423.1_g00010.1, Rsa1.0_00449.1_g00007.1,
Rsa1.0_00484.1_g00007.1, Rsa1.0_00551.1_g00018.1, Rsa1.0_00565.1_g00008.1, Rsa1.0_00571.1_g00022.1, Rsa1.0_00571.1_g00023.1, Rsa1.0_00577.1_g00016.1, Rsa1.0_00580.1_g00015.1, Rsa1.0_00600.1_g00013.1, Rsa1.0_00601.1_g00016.1, Rsa1.0_00609.1_g00003.1, Rsa1.0_00651.1_g00004.1, Rsa1.0_00651.1_g00005.1, Rsa1.0_00668.1_g00012.1, Rsa1.0_00674.1_g00007.1, Rsa1.0_00722.1_g00002.1, Rsa1.0_00804.1_g00014.1, Rsa1.0_00805.1_g00007.1, Rsa1.0_00811.1_g00001.1, Rsa1.0_00819.1_g00012.1, Rsa1.0_00877.1_g00004.1, Rsa1.0_00936.1_g00002.1, Rsa1.0_01026.1_g00015.1, Rsa1.0_01079.1_g00006.1, Rsa1.0_01119.1_g00009.1, Rsa1.0_01149.1_g00018.1,
Rsa1.0_01149.1_g00019.1, Rsa1.0_01156.1_g00009.1, Rsa1.0_01183.1_g00004.1, Rsa1.0_01197.1_g00008.1, Rsa1.0_01242.1_g00009.1, Rsa1.0_01245.1_g00007.1, Rsa1.0_01413.1_g00006.1, Rsa1.0_01419.1_g00017.1, Rsa1.0_01437.1_g00008.1, Rsa1.0_01441.1_g00007.1, Rsa1.0_01510.1_g00006.1, Rsa1.0_01537.1_g00021.1, Rsa1.0_01707.1_g00005.1, Rsa1.0_01751.1_g00006.1, Rsa1.0_01828.1_g00005.1, Rsa1.0_01919.1_g00003.1, Rsa1.0_01941.1_g00009.1, Rsa1.0_02239.1_g00004.1, Rsa1.0_02242.1_g00001.1, Rsa1.0_02356.1_g00002.1, Rsa1.0_02356.1_g00006.1, Rsa1.0_02470.1_g00005.1, Rsa1.0_02663.1_g00003.1, Rsa1.0_02772.1_g00002.1, Rsa1.0_02848.1_g00007.1,
Rsa1.0_03054.1_g00006.1, Rsa1.0_03068.1_g00002.1, Rsa1.0_03187.1_g00002.1, Rsa1.0_03484.1_g00003.1, Rsa1.0_03598.1_g00004.1, Rsa1.0_03617.1_g00001.1, Rsa1.0_03623.1_g00002.1, Rsa1.0_03660.1_g00001.1, Rsa1.0_03680.1_g00001.1, Rsa1.0_03847.1_g00002.1, Rsa1.0_03885.1_g00005.1, Rsa1.0_03937.1_g00004.1, Rsa1.0_03995.1_g00001.1, Rsa1.0_04021.1_g00002.1, Rsa1.0_04456.1_g00003.1, Rsa1.0_04475.1_g00001.1, Rsa1.0_04500.1_g00002.1, Rsa1.0_04535.1_g00006.1, Rsa1.0_04664.1_g00002.1, Rsa1.0_04886.1_g00001.1, Rsa1.0_05083.1_g00002.1, Rsa1.0_05206.1_g00003.1, Rsa1.0_05541.1_g00002.1, Rsa1.0_05613.1_g00001.1, Rsa1.0_05621.1_g00001.1,
Rsa1.0_06190.1_g00002.1, Rsa1.0_06737.1_g00002.1

Targets with a motif in a conserved element (400):
Rsa1.0_00001.1_g00004.1 Rsa1.0_00002.1_g00034.1 Rsa1.0_00004.1_g00030.1 Rsa1.0_00005.1_g00005.1 Rsa1.0_00006.1_g00025.1 Rsa1.0_00006.1_g00042.1 Rsa1.0_00006.1_g00055.1 Rsa1.0_00008.1_g00046.1 Rsa1.0_00009.1_g00040.1 Rsa1.0_00009.1_g00044.1 Rsa1.0_00015.1_g00065.1 Rsa1.0_00015.1_g00084.1 Rsa1.0_00016.1_g00001.1 Rsa1.0_00018.1_g00002.1 Rsa1.0_00018.1_g00005.1 Rsa1.0_00018.1_g00017.1 Rsa1.0_00018.1_g00072.1 Rsa1.0_00027.1_g00041.1 Rsa1.0_00038.1_g00002.1 Rsa1.0_00041.1_g00018.1 Rsa1.0_00042.1_g00006.1 Rsa1.0_00042.1_g00008.1 Rsa1.0_00044.1_g00013.1 Rsa1.0_00044.1_g00050.1 Rsa1.0_00047.1_g00017.1
Rsa1.0_00050.1_g00013.1 Rsa1.0_00050.1_g00024.1 Rsa1.0_00051.1_g00022.1 Rsa1.0_00051.1_g00031.1 Rsa1.0_00055.1_g00027.1 Rsa1.0_00055.1_g00038.1 Rsa1.0_00060.1_g00015.1 Rsa1.0_00064.1_g00030.1 Rsa1.0_00064.1_g00033.1 Rsa1.0_00067.1_g00020.1 Rsa1.0_00067.1_g00037.1 Rsa1.0_00067.1_g00053.1 Rsa1.0_00070.1_g00032.1 Rsa1.0_00075.1_g00009.1 Rsa1.0_00083.1_g00031.1 Rsa1.0_00087.1_g00091.1 Rsa1.0_00088.1_g00005.1 Rsa1.0_00088.1_g00028.1 Rsa1.0_00088.1_g00035.1 Rsa1.0_00092.1_g00028.1 Rsa1.0_00093.1_g00039.1 Rsa1.0_00100.1_g00018.1 Rsa1.0_00104.1_g00022.1 Rsa1.0_00104.1_g00055.1 Rsa1.0_00107.1_g00071.1
Rsa1.0_00108.1_g00018.1 Rsa1.0_00109.1_g00013.1 Rsa1.0_00111.1_g00001.1 Rsa1.0_00111.1_g00002.1 Rsa1.0_00111.1_g00045.1 Rsa1.0_00112.1_g00019.1 Rsa1.0_00113.1_g00017.1 Rsa1.0_00116.1_g00002.1 Rsa1.0_00116.1_g00035.1 Rsa1.0_00116.1_g00040.1 Rsa1.0_00117.1_g00015.1 Rsa1.0_00118.1_g00013.1 Rsa1.0_00122.1_g00014.1 Rsa1.0_00125.1_g00031.1 Rsa1.0_00127.1_g00008.1 Rsa1.0_00127.1_g00022.1 Rsa1.0_00129.1_g00024.1 Rsa1.0_00131.1_g00037.1 Rsa1.0_00131.1_g00062.1 Rsa1.0_00142.1_g00004.1 Rsa1.0_00145.1_g00022.1 Rsa1.0_00145.1_g00029.1 Rsa1.0_00157.1_g00040.1 Rsa1.0_00168.1_g00005.1 Rsa1.0_00170.1_g00017.1
Rsa1.0_00171.1_g00020.1 Rsa1.0_00179.1_g00001.1 Rsa1.0_00179.1_g00003.1 Rsa1.0_00182.1_g00008.1 Rsa1.0_00185.1_g00008.1 Rsa1.0_00185.1_g00018.1 Rsa1.0_00189.1_g00008.1 Rsa1.0_00196.1_g00017.1 Rsa1.0_00211.1_g00013.1 Rsa1.0_00211.1_g00027.1 Rsa1.0_00211.1_g00028.1 Rsa1.0_00213.1_g00007.1 Rsa1.0_00215.1_g00008.1 Rsa1.0_00217.1_g00014.1 Rsa1.0_00224.1_g00038.1 Rsa1.0_00236.1_g00003.1 Rsa1.0_00237.1_g00022.1 Rsa1.0_00244.1_g00002.1 Rsa1.0_00254.1_g00005.1 Rsa1.0_00264.1_g00011.1 Rsa1.0_00265.1_g00001.1 Rsa1.0_00273.1_g00025.1 Rsa1.0_00301.1_g00016.1 Rsa1.0_00301.1_g00037.1 Rsa1.0_00302.1_g00022.1
Rsa1.0_00304.1_g00008.1 Rsa1.0_00308.1_g00006.1 Rsa1.0_00326.1_g00005.1 Rsa1.0_00327.1_g00004.1 Rsa1.0_00329.1_g00032.1 Rsa1.0_00333.1_g00009.1 Rsa1.0_00336.1_g00004.1 Rsa1.0_00336.1_g00029.1 Rsa1.0_00351.1_g00033.1 Rsa1.0_00361.1_g00016.1 Rsa1.0_00364.1_g00001.1 Rsa1.0_00365.1_g00018.1 Rsa1.0_00376.1_g00008.1 Rsa1.0_00383.1_g00015.1 Rsa1.0_00384.1_g00004.1 Rsa1.0_00384.1_g00013.1 Rsa1.0_00387.1_g00020.1 Rsa1.0_00388.1_g00008.1 Rsa1.0_00412.1_g00004.1 Rsa1.0_00416.1_g00005.1 Rsa1.0_00437.1_g00012.1 Rsa1.0_00437.1_g00013.1 Rsa1.0_00442.1_g00002.1 Rsa1.0_00442.1_g00017.1 Rsa1.0_00449.1_g00012.1
Rsa1.0_00453.1_g00009.1 Rsa1.0_00467.1_g00010.1 Rsa1.0_00467.1_g00020.1 Rsa1.0_00473.1_g00018.1 Rsa1.0_00497.1_g00002.1 Rsa1.0_00503.1_g00011.1 Rsa1.0_00510.1_g00004.1 Rsa1.0_00512.1_g00003.1 Rsa1.0_00512.1_g00004.1 Rsa1.0_00523.1_g00015.1 Rsa1.0_00529.1_g00002.1 Rsa1.0_00555.1_g00001.1 Rsa1.0_00556.1_g00003.1 Rsa1.0_00564.1_g00012.1 Rsa1.0_00575.1_g00010.1 Rsa1.0_00612.1_g00014.1 Rsa1.0_00612.1_g00015.1 Rsa1.0_00613.1_g00007.1 Rsa1.0_00630.1_g00022.1 Rsa1.0_00632.1_g00007.1 Rsa1.0_00637.1_g00003.1 Rsa1.0_00639.1_g00002.1 Rsa1.0_00639.1_g00003.1 Rsa1.0_00639.1_g00008.1 Rsa1.0_00645.1_g00032.1
Rsa1.0_00646.1_g00012.1 Rsa1.0_00661.1_g00006.1 Rsa1.0_00661.1_g00007.1 Rsa1.0_00672.1_g00006.1 Rsa1.0_00675.1_g00017.1 Rsa1.0_00679.1_g00013.1 Rsa1.0_00683.1_g00015.1 Rsa1.0_00689.1_g00003.1 Rsa1.0_00706.1_g00034.1 Rsa1.0_00708.1_g00007.1 Rsa1.0_00709.1_g00011.1 Rsa1.0_00711.1_g00006.1 Rsa1.0_00713.1_g00009.1 Rsa1.0_00713.1_g00010.1 Rsa1.0_00717.1_g00008.1 Rsa1.0_00724.1_g00001.1 Rsa1.0_00730.1_g00005.1 Rsa1.0_00734.1_g00004.1 Rsa1.0_00736.1_g00006.1 Rsa1.0_00740.1_g00006.1 Rsa1.0_00740.1_g00007.1 Rsa1.0_00743.1_g00010.1 Rsa1.0_00751.1_g00005.1 Rsa1.0_00752.1_g00011.1 Rsa1.0_00762.1_g00010.1
Rsa1.0_00771.1_g00001.1 Rsa1.0_00773.1_g00012.1 Rsa1.0_00784.1_g00008.1 Rsa1.0_00812.1_g00003.1 Rsa1.0_00817.1_g00004.1 Rsa1.0_00828.1_g00013.1 Rsa1.0_00853.1_g00009.1 Rsa1.0_00873.1_g00003.1 Rsa1.0_00882.1_g00004.1 Rsa1.0_00893.1_g00001.1 Rsa1.0_00902.1_g00002.1 Rsa1.0_00920.1_g00018.1 Rsa1.0_00946.1_g00007.1 Rsa1.0_00948.1_g00005.1 Rsa1.0_00950.1_g00011.1 Rsa1.0_00951.1_g00017.1 Rsa1.0_00954.1_g00016.1 Rsa1.0_00977.1_g00017.1 Rsa1.0_00989.1_g00002.1 Rsa1.0_00989.1_g00003.1 Rsa1.0_01006.1_g00009.1 Rsa1.0_01039.1_g00001.1 Rsa1.0_01039.1_g00011.1 Rsa1.0_01045.1_g00007.1 Rsa1.0_01059.1_g00002.1
Rsa1.0_01061.1_g00016.1 Rsa1.0_01076.1_g00005.1 Rsa1.0_01077.1_g00010.1 Rsa1.0_01078.1_g00011.1 Rsa1.0_01097.1_g00007.1 Rsa1.0_01110.1_g00006.1 Rsa1.0_01132.1_g00001.1 Rsa1.0_01149.1_g00011.1 Rsa1.0_01157.1_g00005.1 Rsa1.0_01159.1_g00005.1 Rsa1.0_01204.1_g00001.1 Rsa1.0_01212.1_g00006.1 Rsa1.0_01214.1_g00009.1 Rsa1.0_01214.1_g00010.1 Rsa1.0_01219.1_g00009.1 Rsa1.0_01230.1_g00004.1 Rsa1.0_01232.1_g00005.1 Rsa1.0_01254.1_g00005.1 Rsa1.0_01261.1_g00002.1 Rsa1.0_01306.1_g00005.1 Rsa1.0_01312.1_g00004.1 Rsa1.0_01322.1_g00003.1 Rsa1.0_01339.1_g00008.1 Rsa1.0_01357.1_g00009.1 Rsa1.0_01363.1_g00004.1
Rsa1.0_01372.1_g00006.1 Rsa1.0_01376.1_g00007.1 Rsa1.0_01388.1_g00003.1 Rsa1.0_01388.1_g00004.1 Rsa1.0_01390.1_g00003.1 Rsa1.0_01393.1_g00001.1 Rsa1.0_01393.1_g00002.1 Rsa1.0_01420.1_g00003.1 Rsa1.0_01444.1_g00012.1 Rsa1.0_01450.1_g00003.1 Rsa1.0_01452.1_g00010.1 Rsa1.0_01458.1_g00014.1 Rsa1.0_01472.1_g00006.1 Rsa1.0_01484.1_g00003.1 Rsa1.0_01502.1_g00008.1 Rsa1.0_01519.1_g00008.1 Rsa1.0_01525.1_g00007.1 Rsa1.0_01527.1_g00001.1 Rsa1.0_01528.1_g00001.1 Rsa1.0_01534.1_g00007.1 Rsa1.0_01534.1_g00008.1 Rsa1.0_01592.1_g00003.1 Rsa1.0_01598.1_g00003.1 Rsa1.0_01618.1_g00006.1 Rsa1.0_01654.1_g00006.1
Rsa1.0_01667.1_g00002.1 Rsa1.0_01696.1_g00013.1 Rsa1.0_01743.1_g00010.1 Rsa1.0_01748.1_g00005.1 Rsa1.0_01782.1_g00010.1 Rsa1.0_01835.1_g00002.1 Rsa1.0_01835.1_g00003.1 Rsa1.0_01868.1_g00001.1 Rsa1.0_01883.1_g00004.1 Rsa1.0_01883.1_g00008.1 Rsa1.0_01890.1_g00004.1 Rsa1.0_01928.1_g00001.1 Rsa1.0_01942.1_g00004.1 Rsa1.0_01943.1_g00004.1 Rsa1.0_01971.1_g00002.1 Rsa1.0_01976.1_g00007.1 Rsa1.0_01983.1_g00006.1 Rsa1.0_01987.1_g00004.1 Rsa1.0_02020.1_g00008.1 Rsa1.0_02108.1_g00002.1 Rsa1.0_02120.1_g00006.1 Rsa1.0_02196.1_g00008.1 Rsa1.0_02204.1_g00009.1 Rsa1.0_02204.1_g00010.1 Rsa1.0_02223.1_g00003.1
Rsa1.0_02229.1_g00006.1 Rsa1.0_02257.1_g00001.1 Rsa1.0_02265.1_g00003.1 Rsa1.0_02297.1_g00005.1 Rsa1.0_02326.1_g00003.1 Rsa1.0_02347.1_g00002.1 Rsa1.0_02362.1_g00002.1 Rsa1.0_02363.1_g00004.1 Rsa1.0_02369.1_g00003.1 Rsa1.0_02379.1_g00005.1 Rsa1.0_02406.1_g00009.1 Rsa1.0_02528.1_g00001.1 Rsa1.0_02541.1_g00005.1 Rsa1.0_02601.1_g00004.1 Rsa1.0_02605.1_g00002.1 Rsa1.0_02605.1_g00006.1 Rsa1.0_02625.1_g00010.1 Rsa1.0_02628.1_g00006.1 Rsa1.0_02641.1_g00004.1 Rsa1.0_02648.1_g00007.1 Rsa1.0_02648.1_g00009.1 Rsa1.0_02676.1_g00002.1 Rsa1.0_02723.1_g00004.1 Rsa1.0_02727.1_g00001.1 Rsa1.0_02727.1_g00002.1
Rsa1.0_02772.1_g00008.1 Rsa1.0_02811.1_g00005.1 Rsa1.0_02888.1_g00003.1 Rsa1.0_02888.1_g00004.1 Rsa1.0_02964.1_g00002.1 Rsa1.0_02987.1_g00001.1 Rsa1.0_02991.1_g00007.1 Rsa1.0_03001.1_g00002.1 Rsa1.0_03054.1_g00002.1 Rsa1.0_03093.1_g00003.1 Rsa1.0_03096.1_g00002.1 Rsa1.0_03100.1_g00002.1 Rsa1.0_03102.1_g00004.1 Rsa1.0_03107.1_g00004.1 Rsa1.0_03125.1_g00005.1 Rsa1.0_03159.1_g00004.1 Rsa1.0_03169.1_g00003.1 Rsa1.0_03169.1_g00004.1 Rsa1.0_03172.1_g00002.1 Rsa1.0_03174.1_g00002.1 Rsa1.0_03336.1_g00004.1 Rsa1.0_03338.1_g00002.1 Rsa1.0_03382.1_g00004.1 Rsa1.0_03399.1_g00004.1 Rsa1.0_03414.1_g00001.1
Rsa1.0_03414.1_g00004.1 Rsa1.0_03508.1_g00001.1 Rsa1.0_03545.1_g00007.1 Rsa1.0_03590.1_g00002.1 Rsa1.0_03673.1_g00007.1 Rsa1.0_03697.1_g00004.1 Rsa1.0_03733.1_g00002.1 Rsa1.0_03775.1_g00002.1 Rsa1.0_03790.1_g00004.1 Rsa1.0_03849.1_g00003.1 Rsa1.0_03852.1_g00001.1 Rsa1.0_03856.1_g00002.1 Rsa1.0_03912.1_g00004.1 Rsa1.0_03944.1_g00003.1 Rsa1.0_03956.1_g00004.1 Rsa1.0_03964.1_g00003.1 Rsa1.0_03992.1_g00004.1 Rsa1.0_04085.1_g00001.1 Rsa1.0_04106.1_g00002.1 Rsa1.0_04184.1_g00001.1 Rsa1.0_04288.1_g00004.1 Rsa1.0_04315.1_g00006.1 Rsa1.0_04396.1_g00002.1 Rsa1.0_04396.1_g00003.1 Rsa1.0_04423.1_g00001.1
Rsa1.0_04449.1_g00004.1 Rsa1.0_04469.1_g00004.1 Rsa1.0_04478.1_g00004.1 Rsa1.0_04565.1_g00001.1 Rsa1.0_04602.1_g00001.1 Rsa1.0_04632.1_g00001.1 Rsa1.0_04649.1_g00001.1 Rsa1.0_04670.1_g00002.1 Rsa1.0_04700.1_g00003.1 Rsa1.0_04745.1_g00001.1 Rsa1.0_04856.1_g00002.1 Rsa1.0_04977.1_g00002.1 Rsa1.0_05032.1_g00003.1 Rsa1.0_05061.1_g00001.1 Rsa1.0_05109.1_g00001.1 Rsa1.0_05110.1_g00001.1 Rsa1.0_05139.1_g00003.1 Rsa1.0_05177.1_g00004.1 Rsa1.0_05219.1_g00002.1 Rsa1.0_05262.1_g00003.1 Rsa1.0_05412.1_g00001.1 Rsa1.0_05464.1_g00001.1 Rsa1.0_05491.1_g00001.1 Rsa1.0_05509.1_g00005.1 Rsa1.0_05550.1_g00001.1
Rsa1.0_05577.1_g00002.1 Rsa1.0_05583.1_g00002.1 Rsa1.0_05596.1_g00001.1 Rsa1.0_05616.1_g00003.1 Rsa1.0_05648.1_g00002.1 Rsa1.0_05755.1_g00004.1 Rsa1.0_05799.1_g00002.1 Rsa1.0_05815.1_g00001.1 Rsa1.0_05815.1_g00002.1 Rsa1.0_05863.1_g00002.1 Rsa1.0_05890.1_g00002.1 Rsa1.0_05954.1_g00002.1 Rsa1.0_06092.1_g00004.1 Rsa1.0_06154.1_g00001.1 Rsa1.0_06228.1_g00001.1 Rsa1.0_06344.1_g00003.1 Rsa1.0_06344.1_g00004.1 Rsa1.0_06545.1_g00001.1 Rsa1.0_06545.1_g00003.1 Rsa1.0_06547.1_g00002.1 Rsa1.0_06739.1_g00002.1 Rsa1.0_06753.1_g00002.1 Rsa1.0_06784.1_g00001.1 Rsa1.0_06883.1_g00001.1 Rsa1.0_06989.1_g00003.1

Regulon: Rsa1.0_07620.1_g00001.1 targets
